Organism: Tichowtungia aerotolerans. Proteins placed by automatic annotation (unreviewed entries).

Sub-pathway: isocitrate from oxaloacetate
Step 1 of 2: citrate synthase (unknown stereospecificity) (EC 2.3.3.16); citrate (Si)-synthase (EC 2.3.3.1). Genes: GT409_10600 (A0A6P1MAH8)
  oxaloacetate + acetyl-CoA + H2O = citrate + CoA + H(+) [RHEA:16845]
Step 2 of 2: aconitate hydratase (EC 4.2.1.3); 2-methylisocitrate dehydratase (EC 4.2.1.99). Genes: acnB (GT409_00285, A0A6P1M292)
  citrate = D-threo-isocitrate [RHEA:10336]
  (2S,3R)-3-hydroxybutane-1,2,3-tricarboxylate = 2-methyl-cis-aconitate + H2O [RHEA:17941]

Pathway: tricarboxylic acid cycle (carbohydrate metabolism) in Tichowtungia aerotolerans.
